Transport in Kaistia soli DSM 19436
Subsystem of EMBL GEMs Kaistia soli DSM 19436, a genome-scale metabolic model of Kaistia soli DSM 19436. It holds 84 reactions and 112 genes.
The model file names no subsystems; reactions are grouped by the subsystem or pathway that their identifiers have in BiGG, VMH, KEGG or MetaCyc, so a group may be only a fragment of its pathway.

1. 2  hydroxymethyl phenol transport inout via proton symport (2HXMPt6)
   H+ [extracellular space] + 2 Hydroxymethyl phenol [extracellular space] <-> H+ [cytosol] + 2 Hydroxymethyl phenol [cytosol]

2. 2 Phosphoglycolate transport inout via proton symport (2PGLYCt6)
   H+ [extracellular space] + 2-Phosphoglycolate [extracellular space] <-> 2-Phosphoglycolate [cytosol] + H+ [cytosol]

3. 5 Methylthio D ribose transport inout via proton symport (5MTRt2)
   5-Methylthio-D-ribose [extracellular space] + H+ [extracellular space] <-> 5-Methylthio-D-ribose [cytosol] + H+ [cytosol]

4. 4 aminobenzoate extracellular to cytosol (ABZtex)
   4-Aminobenzoate [extracellular space] <-> 4-Aminobenzoate [cytosol]

5. L-alanine transport via ABC system (ALAabc)
   ATP [cytosol] + H2O [cytosol] + L-Alanine [extracellular space] -> ADP [cytosol] + L-Alanine [cytosol] + H+ [cytosol] + Phosphate [cytosol]
   Genes: WP_073051714.1 and WP_073052565.1 and WP_073052566.1 and WP_073052568.1 and WP_084527040.1

6. L-arabinose transport via ABC system (ARBabc), EC 3.6.3.17
   ATP [cytosol] + H2O [cytosol] + L-Arabinose [extracellular space] -> ADP [cytosol] + L-Arabinose [cytosol] + H+ [cytosol] + Phosphate [cytosol]
   Genes: WP_073051226.1

7. Arbutin transport via PEPPyr PTS (ARBTpts)
   Phosphoenolpyruvate [cytosol] + Arbutin [extracellular space] -> Arbutin 6-phosphate [cytosol] + Pyruvate [cytosol]

8. Butanesulfonate transport via ABC system (BUTSabc)
   ATP [cytosol] + H2O [cytosol] + Butanesulfonate [extracellular space] -> ADP [cytosol] + H+ [cytosol] + Phosphate [cytosol] + Butanesulfonate [cytosol]

9. Calcium transport inout via proton antiporter (CAt4)
   Calcium [cytosol] + H+ [extracellular space] <-> H+ [cytosol] + Calcium [extracellular space]
   Genes: WP_073052641.1

10. Cadmium transport out via ABC system (CD2abc1), EC 3.6.3.46
   ATP [cytosol] + Cadmium [cytosol] + H2O [cytosol] -> ADP [cytosol] + H+ [cytosol] + Phosphate [cytosol] + Cadmium [extracellular space]
   Genes: WP_084527211.1

11. Choline transport via ABC system (CHLabc)
   ATP [cytosol] + H2O [cytosol] + Choline [extracellular space] -> ADP [cytosol] + Choline [cytosol] + H+ [cytosol] + Phosphate [cytosol]
   Genes: WP_073052185.1 and WP_073052186.1 and WP_073052187.1 and WP_084527150.1

12. Choline sulfate transport in via ABC system (CHOLSabc_1)
   ATP [cytosol] + H2O [cytosol] + Choline sulfate [extracellular space] -> ADP [cytosol] + H+ [cytosol] + Phosphate [cytosol] + Choline sulfate [cytosol]

13. Citrate transport in via Ni complex (CITt12)
   Citrate [extracellular space] + H+ [extracellular space] + Nickel [extracellular space] -> Citrate [cytosol] + H+ [cytosol] + Nickel [cytosol]

14. Citrate transport in via Zn complex (CITt15)
   Citrate [extracellular space] + H+ [extracellular space] + Zinc [extracellular space] -> Citrate [cytosol] + H+ [cytosol] + Zinc [cytosol]

15. Chromate transport out via proton antiport (CRO4t3)
   H+ [extracellular space] + Chromate [cytosol] -> H+ [cytosol] + Chromate [extracellular space]

16. Copper export via ATPase (Cut1), EC 3.6.3.4
   ATP [cytosol] + Cu2+ [cytosol] + H2O [cytosol] -> ADP [cytosol] + H+ [cytosol] + Phosphate [cytosol] + Cu2+ [extracellular space]
   Genes: WP_073052372.1

17. Diacetyl transport out via proton antiport (DACTt3)
   H+ [extracellular space] + Diacetyl [cytosol] -> H+ [cytosol] + Diacetyl [extracellular space]

18. Dextrin transport in via proton symport (DEXTRINt2)
   H+ [extracellular space] + Dextrin [extracellular space] -> H+ [cytosol] + Dextrin [cytosol]

19. Dipeptide transport via ABC system  cgly (DIPEPabc15)
   ATP [cytosol] + H2O [cytosol] + Cys-Gly [extracellular space] -> ADP [cytosol] + Cys-Gly [cytosol] + H+ [cytosol] + Phosphate [cytosol]
   Genes: WP_073056124.1 and WP_073056130.1 and WP_073056133.1 and WP_084527058.1

20. DTMP transport inout via proton symport (DTMPt6)
   DTMP [extracellular space] + H+ [extracellular space] <-> DTMP [cytosol] + H+ [cytosol]

21. 1-deoxy-d-xyluose transport (DXYLUDtex)
   1-deoxy-D-xylulose [extracellular space] <-> 1-deoxy-D-xylulose [periplasm]

22. Ethanesulfonate transport via ABC system (ETHSabc)
   ATP [cytosol] + H2O [cytosol] + Ethanesulfonate [extracellular space] -> ADP [cytosol] + H+ [cytosol] + Phosphate [cytosol] + Ethanesulfonate [cytosol]

23. Iron (II) transport via ABC system (FE2abc)
   ATP [cytosol] + H2O [cytosol] + Fe2+ [extracellular space] -> ADP [cytosol] + Fe2+ [cytosol] + H+ [cytosol] + Phosphate [cytosol]
   Genes: WP_073053071.1 or (WP_073053258.1 and WP_073058657.1 and WP_084527251.1)

24. D-fructose transport via PEP:Pyr PTS (FRUpts)
   Phosphoenolpyruvate [cytosol] + D-Fructose [extracellular space] -> D-Fructose 1-phosphate [cytosol] + Pyruvate [cytosol]
   Genes: WP_073054027.1

25. D-galactonate transport via proton symport, reversible (GALCTNt2r)
   D-Galactonate [extracellular space] + H+ [extracellular space] <-> D-Galactonate [cytosol] + H+ [cytosol]

26. Galactarate transport in via proton symport (GALCTRt2)
   H+ [extracellular space] + D Galactarate [extracellular space] -> H+ [cytosol] + D Galactarate [cytosol]

27. D-glucose transport via ABC system (GLCabc), EC 3.6.3.17
   ATP [cytosol] + H2O [cytosol] + D-Glucose [extracellular space] -> ADP [cytosol] + D-Glucose [cytosol] + H+ [cytosol] + Phosphate [cytosol]
   Genes: WP_073052353.1 and WP_073052354.1 and WP_073052392.1

28. L-glutamate transport via ABC system (GLUabc), EC 3.6.3.21
   ATP [cytosol] + H2O [cytosol] + L-Glutamate [extracellular space] -> ADP [cytosol] + L-Glutamate [cytosol] + H+ [cytosol] + Phosphate [cytosol]
   Genes: WP_073058661.1 and WP_073058662.1

29. Glycine transport via ABC system (GLYabcpp)
   ATP [cytosol] + H2O [cytosol] + Glycine [periplasm] -> ADP [cytosol] + Glycine [cytosol] + H+ [cytosol] + Phosphate [cytosol]
   Genes: (WP_073057341.1 and WP_073057343.1 and WP_073057346.1 and WP_073057577.1) or (WP_073051714.1 and WP_073051715.1 and WP_073051716.1 and WP_073051717.1 and WP_073052747.1)

30. Glycine betaine transport via ABC system (GLYBabc)
   ATP [cytosol] + H2O [cytosol] + Glycine betaine [extracellular space] -> ADP [cytosol] + Glycine betaine [cytosol] + H+ [cytosol] + Phosphate [cytosol]
   Genes: WP_073052185.1 and WP_073052186.1 and WP_073052187.1 and WP_084527150.1

31. Glycine betaine transport via proton symport, reversible (GLYBt2r)
   Glycine betaine [extracellular space] + H+ [extracellular space] <-> Glycine betaine [cytosol] + H+ [cytosol]

32. Sn-Glycerol 3-phosphate transport via ABC system (GLYC3Pabc), EC 3.6.3.20
   ATP [cytosol] + H2O [cytosol] + Glycerol 3-phosphate [extracellular space] -> ADP [cytosol] + Glycerol 3-phosphate [cytosol] + H+ [cytosol] + Phosphate [cytosol]
   Genes: (WP_073054045.1 and WP_084526881.1 and WP_084527318.1) or (WP_073052355.1 and WP_073053919.1 and WP_073054093.1 and WP_084527596.1) or (WP_073057907.1 and WP_073057908.1 and WP_073057909.1 and WP_073057910.1)

33. Hexadecanoate transport via proton symport (HDCAt2pp)
   H+ [periplasm] + Hexadecanoate (n-C16:0) [periplasm] -> H+ [cytosol] + Hexadecanoate (n-C16:0) [cytosol]

34. Hexanesulfonate transport via ABC system (HEXSabc)
   ATP [cytosol] + H2O [cytosol] + Hexanesulfonate [extracellular space] -> ADP [cytosol] + H+ [cytosol] + Phosphate [cytosol] + Hexanesulfonate [cytosol]

35. Mercury transport (HGt)
   Hg2+ [extracellular space] <-> Hg2+ [cytosol]

36. Ydroxyphenylacetate transport in via proton symporter (HPACt2r)
   H+ [extracellular space] + 4-Hydroxyphenylacetate [extracellular space] <-> H+ [cytosol] + 4-Hydroxyphenylacetate [cytosol]
   Genes: WP_073055981.1

37. Hydroquinone transport inout via proton symport (HQNt6)
   H+ [extracellular space] + Hydroquinone [extracellular space] <-> H+ [cytosol] + Hydroquinone [cytosol]

38. L-isoleucine transport via ABC system (ILEabc)
   ATP [cytosol] + H2O [cytosol] + L-Isoleucine [extracellular space] -> ADP [cytosol] + H+ [cytosol] + L-Isoleucine [cytosol] + Phosphate [cytosol]
   Genes: WP_073051714.1 and WP_073052565.1 and WP_073052566.1 and WP_073052568.1 and WP_084527040.1

39. Inosine transport in via proton symport (INSt2)
   H+ [extracellular space] + Inosine [extracellular space] -> H+ [cytosol] + Inosine [cytosol]

40. Inositol transport in via ABC transport (INSTabc)
   ATP [cytosol] + H2O [cytosol] + Myo-Inositol [extracellular space] -> ADP [cytosol] + H+ [cytosol] + Myo-Inositol [cytosol] + Phosphate [cytosol]
   Genes: WP_073051749.1 and WP_073052761.1 and WP_073053925.1 and WP_073056232.1

41. Isethionate transport via ABC system (ISTNTabc)
   ATP [cytosol] + H2O [cytosol] + Isethionate [extracellular space] -> ADP [cytosol] + H+ [cytosol] + Phosphate [cytosol] + Isethionate [cytosol]

42. Potassium ABC transporter (Kabc), EC 3.6.3.12
   ATP [cytosol] + H2O [cytosol] + Potassium [extracellular space] -> ADP [cytosol] + H+ [cytosol] + Potassium [cytosol] + Phosphate [cytosol]
   Genes: WP_073050824.1 and WP_073050825.1 and WP_073050826.1

43. Lactose transport via PEP:Pyr PTS (LACpts)
   Phosphoenolpyruvate [cytosol] + Lactose [extracellular space] -> Pyruvate [cytosol] + Lactose-6-phosphate [cytosol]

44. Lactose transport via ABC system (import) (LCTSabc)
   ATP [cytosol] + H2O [cytosol] + Lactose [extracellular space] -> ADP [cytosol] + H+ [cytosol] + Lactose [cytosol] + Phosphate [cytosol]
   Genes: (WP_073052935.1 and WP_073054596.1 and WP_073056544.1) or (WP_073054895.1 and WP_073054898.1 and WP_073056583.1)

45. L-leucine transport via ABC system (LEUabc)
   ATP [cytosol] + H2O [cytosol] + L-Leucine [extracellular space] -> ADP [cytosol] + H+ [cytosol] + L-Leucine [cytosol] + Phosphate [cytosol]
   Genes: WP_073051714.1 and WP_073052565.1 and WP_073052566.1 and WP_073052568.1 and WP_084527040.1

46. L lysine transport out via proton antiport reversible (LYSt3r)
   L-Lysine [cytosol] + H+ [extracellular space] -> H+ [cytosol] + L-Lysine [extracellular space]
   Genes: WP_073054242.1

47. Na+/malate symporter (MALt5)
   L-Malate [extracellular space] + Sodium [extracellular space] -> L-Malate [periplasm] + Sodium [periplasm]

48. Maltose transport via ABC system (MALTabc), EC 3.6.3.19
   ATP [cytosol] + H2O [cytosol] + Maltose [extracellular space] -> ADP [cytosol] + H+ [cytosol] + Maltose [cytosol] + Phosphate [cytosol]
   Genes: WP_073052353.1 and WP_073052354.1 and WP_073052392.1

49. MALTHPabc
   ATP [cytosol] + H2O [cytosol] + Maltoheptaose [extracellular space] -> ADP [cytosol] + H+ [cytosol] + Maltoheptaose [cytosol] + Phosphate [cytosol]
   Genes: WP_073052353.1 and WP_073052354.1 and WP_073052392.1

50. MAN1P transport inout via proton symport (MAN1Pt6)
   H+ [extracellular space] + D-Mannose 1-phosphate [extracellular space] <-> H+ [cytosol] + D-Mannose 1-phosphate [cytosol]

51. Mannotetraose transport via ABC transporter (MANTTRabc)
   ATP [cytosol] + H2O [cytosol] + Mannotetraose [extracellular space] -> ADP [cytosol] + H+ [cytosol] + Phosphate [cytosol] + Mannotetraose [cytosol]

52. Magnesium transport in/out via permease (no H+) (MGt5)
   Magnesium [extracellular space] -> Magnesium [cytosol]
   Genes: WP_073055309.1 or WP_073055362.1

53. Manganese transport in via proton symport (MNt2)
   H+ [extracellular space] + Mn2+ [extracellular space] -> H+ [cytosol] + Mn2+ [cytosol]
   Genes: WP_073052958.1

54. Nitrate transport in via nitrite antiport (NO3t7)
   Nitrite [cytosol] + Nitrate [extracellular space] -> Nitrate [cytosol] + Nitrite [extracellular space]
   Genes: WP_073052569.1

55. O-antigen unit (O5) translocase (OAO5t3pp)
   H+ [periplasm] + Undecaprenyl diphosphate galactose-rhamnose-mannose-abequose-acetyl [cytosol] -> H+ [cytosol] + Undecaprenyl diphosphate galactose-rhamnose-mannose-abequose-acetyl [periplasm]

56. O-antigen unit (O5) translocase (OAO5t3ex)
   Undecaprenyl diphosphate galactose-rhamnose-mannose-abequose-acetyl [periplasm] -> Undecaprenyl diphosphate galactose-rhamnose-mannose-abequose-acetyl [extracellular space]

57. Octadecanoate transport via proton symport (OCDCAt2pp)
   H+ [periplasm] + Octadecanoate (n-C18:0) [periplasm] -> H+ [cytosol] + Octadecanoate (n-C18:0) [cytosol]

58. Octadecenoate transport via proton symport (OCDCEAt2pp)
   H+ [periplasm] + Octadecenoate (n-C18:1) [periplasm] -> H+ [cytosol] + Octadecenoate (n-C18:1) [cytosol]

59. Pdima translocase (PDIMAT)
   Phthiocerol dimycocerosate A (Mtb) [cytosol] -> Phthiocerol dimycocerosate A (Mtb) [extracellular space]

60. Phosphate transport via ABC system (PIabc), EC 3.6.3.27
   ATP [cytosol] + H2O [cytosol] + Phosphate [extracellular space] -> ADP [cytosol] + H+ [cytosol] + 2 Phosphate [cytosol]
   Genes: WP_073058055.1 and WP_073058056.1 and WP_084527853.1 and WP_084527855.1

61. Phosphate transport in/out via three Na+ symporter (PIt7)
   3 Sodium [extracellular space] + Phosphate [extracellular space] -> 3 Sodium [cytosol] + Phosphate [cytosol]
   Genes: WP_073052467.1

62. Putrescine transport via ABC system (PTRCabc), EC 3.6.3.31
   ATP [cytosol] + H2O [cytosol] + Putrescine [extracellular space] -> ADP [cytosol] + H+ [cytosol] + Phosphate [cytosol] + Putrescine [cytosol]
   Genes: (WP_073050887.1 and WP_073050889.1 and WP_073050891.1 and WP_073050893.1) or (WP_073051895.1 and WP_073051896.1 and WP_073051897.1 and WP_073052791.1) or (WP_073057811.1 and WP_073057812.1 and WP_073058724.1 and WP_084527417.1)

63. Agmatine/putrescine antiporter (periplasm) (AGMPTRCtpp)
   Putrescine [cytosol] + Agmatine [periplasm] <-> Agmatine [cytosol] + Putrescine [periplasm]
   Genes: WP_073057666.1

64. Raffinose transport in via proton symport (RAFFINt2)
   H+ [extracellular space] + Raffinose [extracellular space] -> H+ [cytosol] + Raffinose [cytosol]

65. D-ribose transport via ABC system (RIBabc), EC 3.6.3.17
   ATP [cytosol] + H2O [cytosol] + D-Ribose [extracellular space] -> ADP [cytosol] + H+ [cytosol] + Phosphate [cytosol] + D-Ribose [cytosol]
   Genes: (WP_073052353.1 and WP_073052354.1 and WP_073052392.1) or (WP_073052500.1 and WP_073052501.1 and WP_073055615.1) or (WP_073054445.1 and WP_073054447.1 and WP_073055518.1 and WP_073055520.1)

66. L-serine transport via ABC system (periplasm) (SERabcpp)
   ATP [cytosol] + H2O [cytosol] + L-Serine [periplasm] -> ADP [cytosol] + H+ [cytosol] + Phosphate [cytosol] + L-Serine [cytosol]
   Genes: WP_073051714.1 and WP_073051715.1 and WP_073051716.1 and WP_073051717.1 and WP_073052747.1

67. SKMt2
   H+ [extracellular space] + Shikimate [extracellular space] <-> H+ [cytosol] + Shikimate [cytosol]
   Genes: WP_084527271.1

68. Sulfate transport in via proton symport (SO4t2)
   H+ [extracellular space] + Sulfate [extracellular space] -> H+ [cytosol] + Sulfate [cytosol]
   Genes: WP_073051735.1

69. Spermidine transport via ABC system (SPMDabc), EC 3.6.3.31
   ATP [cytosol] + H2O [cytosol] + Spermidine [extracellular space] -> ADP [cytosol] + H+ [cytosol] + Phosphate [cytosol] + Spermidine [cytosol]
   Genes: (WP_073050887.1 and WP_073050889.1 and WP_073050891.1 and WP_073050893.1) or (WP_073057811.1 and WP_073057812.1 and WP_073058724.1 and WP_084527417.1)

70. Sulfur diffusion (St)
   Sulfur [extracellular space] <-> Sulfur [cytosol]
   Genes: none (spontaneous)

71. Sucrose transport via PEP:Pyr PTS (SUCpts)
   Phosphoenolpyruvate [cytosol] + Sucrose [extracellular space] -> Pyruvate [cytosol] + Sucrose 6-phosphate [cytosol]

72. Sucrose ABC transporter (periplasm) (SUCRabcpp_syn)
   ATP [cytosol] + H2O [cytosol] + Sucrose [periplasm] -> ADP [cytosol] + H+ [cytosol] + Phosphate [cytosol] + Sucrose [cytosol]
   Genes: WP_073052156.1 and WP_073056593.1 and WP_084526934.1 and WP_084527146.1

73. Sulfoacetate transport via ABC system (SULAabc)
   ATP [cytosol] + H2O [cytosol] + Sulfoacetate [extracellular space] -> ADP [cytosol] + H+ [cytosol] + Phosphate [cytosol] + Sulfoacetate [cytosol]

74. Sulfate transport via ABC system (SULabc), EC 3.6.3.25
   ATP [cytosol] + H2O [cytosol] + Sulfate [extracellular space] -> ADP [cytosol] + H+ [cytosol] + Phosphate [cytosol] + Sulfate [cytosol]
   Genes: WP_073056022.1

75. Tartrate/succinate antiporter (TARTRt7)
   Succinate [cytosol] + L-tartrate [extracellular space] <-> L-tartrate [cytosol] + Succinate [extracellular space]
   Genes: WP_073055981.1

76. Trehalose  transport via ABC system (TREabc)
   ATP [cytosol] + H2O [cytosol] + Trehalose [extracellular space] -> ADP [cytosol] + H+ [cytosol] + Phosphate [cytosol] + Trehalose [cytosol]
   Genes: WP_073052353.1 and WP_073052354.1 and WP_073052392.1

77. Trehalose transport via PEP:Pyr PTS (TREpts), EC 2.7.1.69
   Phosphoenolpyruvate [cytosol] + Trehalose [extracellular space] -> Pyruvate [cytosol] + Alpha,alpha'-Trehalose 6-phosphate [cytosol]

78. Thiosulfate transport via ABC system (TSULabc), EC 3.6.3.25
   ATP [cytosol] + H2O [cytosol] + Thiosulfate [extracellular space] -> ADP [cytosol] + H+ [cytosol] + Phosphate [cytosol] + Thiosulfate [cytosol]
   Genes: WP_073056022.1

79. Tetradecanoate transport via proton symport (TTDCAt2pp)
   H+ [periplasm] + Tetradecanoate (n-C14:0) [periplasm] -> H+ [cytosol] + Tetradecanoate (n-C14:0) [cytosol]

80. L-valine transport via ABC system (VALabc)
   ATP [cytosol] + H2O [cytosol] + L-Valine [extracellular space] -> ADP [cytosol] + H+ [cytosol] + Phosphate [cytosol] + L-Valine [cytosol]
   Genes: WP_073051714.1 and WP_073052565.1 and WP_073052566.1 and WP_073052568.1 and WP_084527040.1

81. Xanthine transport in via proton symport (XANt2)
   H+ [extracellular space] + Xanthine [extracellular space] -> H+ [cytosol] + Xanthine [cytosol]
   Genes: WP_084526867.1

82. Xylotriose ABC transport (XYL3abc)
   ATP [cytosol] + H2O [cytosol] + Xylotriose [extracellular space] -> ADP [cytosol] + H+ [cytosol] + Phosphate [cytosol] + Xylotriose [cytosol]
   Genes: WP_073053783.1 and WP_073053785.1 and WP_073053787.1 and WP_073053789.1 and WP_073056107.1

83. D-xylose transport via ABC system (XYLabc)
   ATP [cytosol] + H2O [cytosol] + D-Xylose [extracellular space] -> ADP [cytosol] + H+ [cytosol] + Phosphate [cytosol] + D-Xylose [cytosol]
   Genes: (WP_073052353.1 and WP_073052354.1 and WP_073052392.1) or (WP_073052500.1 and WP_073052943.1 and WP_073056810.1) or (WP_073052969.1 and WP_073052970.1 and WP_073054105.1) or (WP_073053783.1 and WP_073053785.1 and WP_073053787.1 and WP_073053789.1 and WP_073056107.1) or (WP_073058499.1 and WP_073058500.1 and WP_084526802.1 and WP_084527058.1 and WP_084527913.1)

84. Xylobiose ABC transport (XYLBabc)
   ATP [cytosol] + H2O [cytosol] + Xylobiose [extracellular space] -> ADP [cytosol] + H+ [cytosol] + Phosphate [cytosol] + Xylobiose [cytosol]
   Genes: WP_073053783.1 and WP_073053785.1 and WP_073053787.1 and WP_073053789.1 and WP_073056107.1